D-ribose degradation in Drosophila ananassae

Class: Carbohydrate metabolism. Proteins placed by automatic annotation (unreviewed entries).

Sub-pathway: D-ribose 5-phosphate from beta-D-ribopyranose
Step 2 of 2: ribokinase (EC 2.7.1.15). Genes: Dana\GF22103 (GF22103, B3MYB0), Dana\GF27733 (GF27733, A0A0P8XWQ9)
  D-ribose + ATP = D-ribose 5-phosphate + ADP + H(+) [RHEA:13697]
